(R)-mevalonate degradation in Prauserella rugosa

Class: Metabolic intermediate metabolism. Proteins placed by automatic annotation (unreviewed entries).

Sub-pathway: (S)-3-hydroxy-3-methylglutaryl-CoA from (R)-mevalonate
Step 1 of 1: hydroxymethylglutaryl-CoA reductase (EC 1.1.1.88). Genes: JD82_02167 (A0A660CA17), JD82_03677 (A0A660CE03)
  (R)-mevalonate + 2 NAD(+) + CoA = (3S)-3-hydroxy-3-methylglutaryl-CoA + 2 NADH + 2 H(+) [RHEA:14833]
